# 3 > 9 > 2 > 1

Organism: Solanum tuberosum
Source: MapMan bin assignment (Mercator4 v7, UniTato)

Genes assigned to this bin (3):
- Soltu.DM.05G004580
- Soltu.DM.04G002540
- Soltu.DM.01G036630

Identifier: 3.9.2.1
Parent bin: Carbohydrate metabolism > oxidative pentose phosphate pathway > non-oxidative phase
